UMP biosynthesis via de novo pathway in Parapedobacter luteus

Class: Pyrimidine metabolism. Proteins placed by automatic annotation (unreviewed entries).

Sub-pathway: (S)-dihydroorotate from bicarbonate
Step 1 of 3: carbamoyl-phosphate synthase (glutamine-hydrolyzing) (EC 6.3.5.5); glutaminase (EC 3.5.1.2). Genes: carA (SAMN05660226_03176, A0A1T5E5D6)
  hydrogencarbonate + L-glutamine + 2 ATP + H2O = carbamoyl phosphate + L-glutamate + 2 ADP + phosphate + 2 H(+) [RHEA:18633]
  L-glutamine + H2O = L-glutamate + NH4(+) [RHEA:15889]
Step 2 of 3: aspartate carbamoyltransferase (EC 2.1.3.2). Genes: pyrB (SAMN05660226_02066, A0A1T5CCH7)
  carbamoyl phosphate + L-aspartate = N-carbamoyl-L-aspartate + phosphate + H(+) [RHEA:20013]

Sub-pathway: orotate from (S)-dihydroorotate (quinone route)
Step 1 of 1: dihydroorotate dehydrogenase (quinone) (EC 1.3.5.2). Genes: pyrD (SAMN05660226_01289, A0A1T5B3E3)
  (S)-dihydroorotate + a quinone = orotate + a quinol [RHEA:30187]

Sub-pathway: UMP from orotate
Step 1 of 2: orotate phosphoribosyltransferase (EC 2.4.2.10). Genes: pyrE (SAMN05660226_01150, A0A1T5AX30)
  orotidine 5'-phosphate + diphosphate = orotate + 5-phospho-alpha-D-ribose 1-diphosphate [RHEA:10380]
Step 2 of 2: orotidine-5'-phosphate decarboxylase (EC 4.1.1.23). Genes: SAMN05660226_00998 (A0A1T5AS18)
  orotidine 5'-phosphate + H(+) = UMP + CO2 [RHEA:11596]
